UMP biosynthesis via salvage pathway in Nitrospirillum iridis

Class: Pyrimidine metabolism. Proteins placed by automatic annotation (unreviewed entries).

Sub-pathway: UMP from uracil
Step 1 of 1: uracil phosphoribosyltransferase (EC 2.4.2.9). Genes: upp (FHS74_004084, A0A7X0EEZ3)
  UMP + diphosphate = 5-phospho-alpha-D-ribose 1-diphosphate + uracil [RHEA:13017]
